A KEGG organism pathway
Organism: Brevibacterium linens BS258 (Prokaryotes > Bacteria > Actinomycetota > Brevibacterium)
The steps and any description are KEGG's general ones. This genome's genes are matched to them by orthology.

Reactions
Formaldehyde => Formate. Formaldehyde + NAD+ + H2O <=> Formate + NADH + H+ (R00604, EC 1.2.1.46). Catalysed by glutathione-independent formaldehyde dehydrogenase: A2T55_01500.
Chloroacetaldehyde => Chloroacetic acid. Chloroacetaldehyde + NAD+ + H2O <=> Chloroacetic acid + NADH + H+ (R05286, EC 1.2.1.3). Catalysed by aldehyde dehydrogenase (NAD+): A2T55_03695, A2T55_06735, A2T55_14780.
trans-3-Chloro-2-propene-1-ol => trans-3-Chloroallyl aldehyde. trans-3-Chloro-2-propene-1-ol + NAD+ <=> trans-3-Chloroallyl aldehyde + NADH + H+ (R05233, EC 1.1.1.1). Catalysed by S-(hydroxymethyl)glutathione dehydrogenase / alcohol dehydrogenase: A2T55_11060; alcohol dehydrogenase, propanol-preferring: A2T55_05805.
trans-3-Chloroallyl aldehyde => trans-3-Chloroacrylic acid. trans-3-Chloroallyl aldehyde + H2O <=> trans-3-Chloroacrylic acid + 2 H+ (R05237, EC 1.2.1.3). Catalysed by aldehyde dehydrogenase (NAD+): A2T55_03695, A2T55_06735, A2T55_14780.
cis-3-Chloro-2-propene-1-ol => cis-3-Chloroallyl aldehyde. cis-3-Chloro-2-propene-1-ol + NAD+ <=> cis-3-Chloroallyl aldehyde + NADH + H+ (R05234, EC 1.1.1.1). Catalysed by S-(hydroxymethyl)glutathione dehydrogenase / alcohol dehydrogenase: A2T55_11060; alcohol dehydrogenase, propanol-preferring: A2T55_05805.
cis-3-Chloroallyl aldehyde => cis-3-Chloroacrylic acid. cis-3-Chloroallyl aldehyde + H2O <=> cis-3-Chloroacrylic acid + 2 H+ (R05238, EC 1.2.1.3). Catalysed by aldehyde dehydrogenase (NAD+): A2T55_03695, A2T55_06735, A2T55_14780.

Other genes on the map
A2T55_00470: HAD family hydrolase

Name of this pathway: Chloroalkane and chloroalkene degradation - Brevibacterium linens BS258
KEGG pathway bly00625
Class: Metabolism > Xenobiotics biodegradation and metabolism
